L-arginine biosynthesis in Faecalibacterium langellae

Class: Amino-acid biosynthesis. Proteins placed by automatic annotation (unreviewed entries).

Sub-pathway: N(2)-acetyl-L-ornithine from L-glutamate
Step 1 of 4: amino-acid N-acetyltransferase (EC 2.3.1.1); glutamate N-acetyltransferase (EC 2.3.1.35). Genes: argJ (CGS46_03965, A0A2A6ZCT2)
  L-glutamate + acetyl-CoA = N-acetyl-L-glutamate + CoA + H(+) [RHEA:24292]
  N(2)-acetyl-L-ornithine + L-glutamate = N-acetyl-L-glutamate + L-ornithine [RHEA:15349]
Step 2 of 4: acetylglutamate kinase (EC 2.7.2.8). Genes: argB (CGS46_03970, A0A2A6ZCK6)
  N-acetyl-L-glutamate + ATP = N-acetyl-L-glutamyl 5-phosphate + ADP [RHEA:14629]
Step 3 of 4: N-acetyl-gamma-glutamyl-phosphate reductase (EC 1.2.1.38). Genes: argC (CGS46_03960, A0A2A6ZCM9)
  N-acetyl-L-glutamate 5-semialdehyde + phosphate + NADP(+) = N-acetyl-L-glutamyl 5-phosphate + NADPH + H(+) [RHEA:21588]
Step 4 of 4: acetylornithine transaminase (EC 2.6.1.11). Genes: argD (CGS46_03975, A0A2A6ZCQ3)
  N(2)-acetyl-L-ornithine + 2-oxoglutarate = N-acetyl-L-glutamate 5-semialdehyde + L-glutamate [RHEA:18049]

Sub-pathway: carbamoyl phosphate from bicarbonate
Step 1 of 1: carbamoyl-phosphate synthase (glutamine-hydrolyzing) (EC 6.3.5.5). Genes: carA (CGS46_08840, A0A2A6ZAP8)
  hydrogencarbonate + L-glutamine + 2 ATP + H2O = carbamoyl phosphate + L-glutamate + 2 ADP + phosphate + 2 H(+) [RHEA:18633]
  L-glutamine + H2O = L-glutamate + NH4(+) [RHEA:15889]
Step 1 of 1: carbamoyl-phosphate synthase (glutamine-hydrolyzing) (EC 6.3.5.5); carbamoyl-phosphate synthase (ammonia) (EC 6.3.4.16). Genes: carB (CGS46_08845, A0A2A6ZAN5)
  hydrogencarbonate + L-glutamine + 2 ATP + H2O = carbamoyl phosphate + L-glutamate + 2 ADP + phosphate + 2 H(+) [RHEA:18633]
  hydrogencarbonate + NH4(+) + 2 ATP = carbamoyl phosphate + 2 ADP + phosphate + 2 H(+) [RHEA:18029]

Sub-pathway: L-arginine from L-ornithine and carbamoyl phosphate
Step 2 of 3: argininosuccinate synthase (EC 6.3.4.5). Genes: argG (CGS46_09415, A0A2A6Z9W8), argG (CGS46_03950, A0A2A6ZCQ8)
  L-citrulline + L-aspartate + ATP = 2-(N(omega)-L-arginino)succinate + AMP + diphosphate + H(+) [RHEA:10932]
Step 3 of 3: argininosuccinate lyase (EC 4.3.2.1). Genes: argH (CGS46_03955, A0A2A6ZCN1)
  2-(N(omega)-L-arginino)succinate = fumarate + L-arginine [RHEA:24020]

Not placed at a step:
Other members. Genes: argR (CGS46_11230, A0A2A6Z962)
